One subsystem of AGORA2 Longicatena caecimuris DSM 29481, a genome-scale metabolic model of Longicatena caecimuris DSM 29481, version 2.01: 5 reactions and 5 genes.
Reactions are grouped by the subsystem they have in other AGORA2 strains.

1. Coproporphyrinogen Oxidase (O2 Required), EC 1.3.3.3
   Coproporphyrinogen III + 2 H+ + O2 -> 2 CO2 + 2 H2O + Protoporphyrinogen IX  (cytoplasm)
   Genes: Longicatena_caecimuris_DSM_29481__.RAST.CDS.245

2. glutamate-1-semialdehyde aminotransferase, EC 5.4.3.8
   L-Glutamate 1-semialdehyde <-> 5-Amino-4-oxopentanoate  (cytoplasm)
   Genes: Longicatena_caecimuris_DSM_29481__.RAST.CDS.1836

3. Porphobilinogen Synthase, EC 4.2.1.24
   2 5-Amino-4-oxopentanoate -> 2 H2O + H+ + Porphobilinogen  (cytoplasm)
   Genes: Longicatena_caecimuris_DSM_29481__.RAST.CDS.1837

4. Hydroxymethylbilane Synthase, EC 2.5.1.61, 4.3.1.8
   H2O + 4 Porphobilinogen -> Hydroxymethylbilane + 4 Ammonium  (cytoplasm)
   Genes: Longicatena_caecimuris_DSM_29481__.RAST.CDS.1839

5. Uroporphyrinogen-Iii Synthase, EC 4.2.1.75
   Hydroxymethylbilane -> H2O + Uroporphyrinogen III  (cytoplasm)
   Genes: Longicatena_caecimuris_DSM_29481__.RAST.CDS.1838

Genes: Longicatena_caecimuris_DSM_29481__.RAST.CDS.245, Longicatena_caecimuris_DSM_29481__.RAST.CDS.1836, Longicatena_caecimuris_DSM_29481__.RAST.CDS.1839, Longicatena_caecimuris_DSM_29481__.RAST.CDS.1837, Longicatena_caecimuris_DSM_29481__.RAST.CDS.1838

Subsystem: Heme synthesis